Pathway: Glyoxylate and dicarboxylate metabolism - Staphylococcus warneri
KEGG pathway swa00630
Organism: Staphylococcus warneri (Prokaryotes > Bacteria > Bacilli > Staphylococcus)
Derived from the reference map by orthology, which does not show that the pathway is active here.
Class: Metabolism > Carbohydrate metabolism

## Glyoxylate cycle (module M00012, partly present)
1. Acetyl-CoA + Oxaloacetate <=> Citrate. Citrate + CoA <=> Acetyl-CoA + H2O + Oxaloacetate (R00351, EC 2.3.3.1, 2.3.3.5). Catalysed by citrate synthase: A284_05315.
2. Citrate <=> cis-Aconitate. Citrate <=> cis-Aconitate + H2O (R01325, EC 4.2.1.3). Catalysed by aconitate hydratase: A284_06880.
3. cis-Aconitate <=> Isocitrate. Isocitrate <=> cis-Aconitate + H2O (R01900, EC 4.2.1.3). Catalysed by aconitate hydratase: A284_06880.
4. Isocitrate => Glyoxylate. Reaction R00479. No gene is listed for this step.
5. Acetyl-CoA + Glyoxylate => (S)-Malate. Reaction R00472 or R00473 then R10612. No gene is listed for this step.
6. (S)-Malate <=> Oxaloacetate. (S)-Malate + NAD+ <=> Oxaloacetate + NADH + H+ (R00342, EC 1.1.1.37). Catalysed by malate dehydrogenase: A284_09860.

## Further reactions
- Acetyl-CoA => Acetoacetyl-CoA. 2 Acetyl-CoA <=> CoA + Acetoacetyl-CoA (R00238, EC 2.3.1.9). Catalysed by acetyl-CoA C-acetyltransferase: A284_11470.
- 2-Phosphoglycolate => Glycolate. 2-Phosphoglycolate + H2O <=> Glycolate + Orthophosphate (R01334, EC 3.1.3.18). Catalysed by phosphoglycolate phosphatase: A284_00640, A284_10435, A284_10525.
- Hydrogen peroxide => Oxygen. 2 Hydrogen peroxide <=> Oxygen + 2 H2O (R00009, EC 1.11.1.6). Catalysed by catalase: A284_06960.
- Glycine => L-Serine. 5,10-Methylenetetrahydrofolate + Glycine + H2O <=> Tetrahydrofolate + L-Serine (R00945, EC 2.1.2.1). Catalysed by glycine hydroxymethyltransferase: glyA (A284_03900).
- Hydroxypyruvate => D-Glycerate. D-Glycerate + NAD+ <=> Hydroxypyruvate + NADH + H+ (R01388, EC 1.1.1.26). Catalysed by glyoxylate reductase: A284_09095.
- Glycine => Ammonia. Glycine + Tetrahydrofolate + NAD+ <=> 5,10-Methylenetetrahydrofolate + Ammonia + CO2 + NADH + H+ (R01221, EC 1.4.1.27). Catalysed by glycine cleavage system P protein (glycine dehydrogenase) subunit 1: A284_06035; glycine cleavage system P protein (glycine dehydrogenase) subunit 2: A284_06040; dihydrolipoyl dehydrogenase: A284_02065, A284_06140, A284_08350; glycine cleavage system T protein (aminomethyltransferase): gcvT (A284_06030); glycine cleavage system H protein: A284_09210.
- Formate <=> CO2. Formate + NAD+ <=> H+ + CO2 + NADH (R00519, EC 1.17.1.9). Catalysed by formate dehydrogenase major subunit: A284_03000.
- Glycolaldehyde <=> Glycolate. Glycolaldehyde + NAD+ + H2O <=> Glycolate + NADH + H+ (R01333, EC 1.2.1.21). Catalysed by lactaldehyde dehydrogenase / glycolaldehyde dehydrogenase: A284_01935.
- Glycolate <=> Glyoxylate. Glycolate + NAD+ <=> Glyoxylate + NADH + H+ (R00717, EC 1.1.1.26). Catalysed by glyoxylate reductase: A284_09095.
- L-Glutamate => L-Glutamine. ATP + L-Glutamate + Ammonia <=> ADP + Orthophosphate + L-Glutamine (R00253, EC 6.3.1.2). Catalysed by glutamine synthetase: A284_07075.
- D-Glycerate => 2-Phospho-D-glycerate. D-Glycerate + ATP <=> 2-Phospho-D-glycerate + ADP (R08572, EC 2.7.1.165). Catalysed by glycerate 2-kinase: A284_02335, A284_09600.
- Acetate => Acetyl-CoA. ATP + Acetate + CoA <=> AMP + Diphosphate + Acetyl-CoA (R00235, EC 6.2.1.1). Catalysed by acetyl-CoA synthetase: A284_01405, A284_05115.
- 4-Hydroxy-2-oxoglutarate <=> Pyruvate + Glyoxylate (R00470, EC 4.1.3.42). Catalysed by 2-dehydro-3-deoxyphosphogluconate aldolase / (4S)-4-hydroxy-2-oxoglutarate aldolase: A284_11505.
- N-Formylderivatives => Formate. Formamide + H2O <=> Formate + Ammonia (R00524, EC 3.5.1.49). Catalysed by formamidase: A284_00305.

## Compounds on the reference map, across all species
Oxygen; CO2; Ammonia; Pyruvate; Acetyl-CoA; L-Glutamate; 2-Oxoglutarate; Hydrogen peroxide; Acetate; Oxaloacetate; Glycine; Succinate; Glyoxylate; Formate; L-Glutamine; L-Serine; Succinyl-CoA; Propanoyl-CoA; Glycerone phosphate; Butanoyl-CoA; (S)-Malate; Citrate; Glycolate; Hydroxypyruvate; 3-Phospho-D-glycerate; Oxalate; D-Glycerate; Glycolaldehyde; Isocitrate; Oxalyl-CoA; Acetoacetyl-CoA; cis-Aconitate; meso-Tartaric acid; 2-Phospho-D-glycerate; (S)-Methylmalonyl-CoA; Formyl-CoA; Crotonoyl-CoA; Pentanoyl-CoA; (R,R)-Tartaric acid; Dihydroxyfumarate; 2-Phosphoglycolate; 4-Hydroxy-2-oxoglutarate; 2-Hydroxy-3-oxopropanoate; D-Ribulose 1,5-bisphosphate; (R)-Methylmalonyl-CoA; Ethylene glycol; Mesaconate; 3-Ethylmalate; 3-Oxalomalate; 3-Propylmalate; Formyl phosphate; 2-Hydroxy-3-oxoadipate; 2-Hydroxy-3-oxosuccinate; trans-2,3-Epoxysuccinate; (R)-3-Hydroxybutanoyl-CoA; L-threo-3-Methylaspartate; L-Malyl-CoA; L-erythro-3-Methylmalyl-CoA; 2-Methylfumaryl-CoA; N-Formylderivatives; (2S)-Ethylmalonyl-CoA; (2S)-Methylsuccinyl-CoA; (2R)-Ethylmalonyl-CoA; D-Ribulose 1-phosphate

## Modules complete in this genome
- Glycine cleavage system (M00621)

## Related pathways
- Glycolysis / Gluconeogenesis; Citrate cycle (TCA cycle); Pentose phosphate pathway; Ascorbate and aldarate metabolism; Fatty acid degradation; Purine metabolism; Alanine, aspartate and glutamate metabolism; Glycine, serine and threonine metabolism; Pyruvate metabolism; Carbon fixation by Calvin cycle; Vitamin B6 metabolism; Nitrogen metabolism
